One subsystem of 2714358.3 (emmamglass/ProbioticsAndWomensHealth), a genome-scale metabolic model of Pusillibacter faecalis: 8 reactions and 9 genes.
The model file names no subsystems; reactions are grouped by the subsystem or pathway that their identifiers have in BiGG, VMH, KEGG or MetaCyc, so a group may be only a fragment of its pathway.
Identifiers like halk:CUU95_12670 are KEGG genes, often of other species, which seem to stand in for this genome's matching genes.

reaction | equation | compartment | EC | gene rule | PMID
Udp-N-Acetylmuramoyl-L-Alanyl-D-Glutamyl-L-Lysine:Alanyl-D-Alanine Ligase (Adp-Forming) | UDP-N-acetylmuramoyl-L-alanyl-D-glutamyl-L-lysine + ATP + Ala-Ala <-> UDP-N-acetylmuramoyl-L-alanyl-D-glutamyl-L-lysyl-D-alanyl-D-alanine + ADP + Phosphate + H+ | cytosol | 6.3.2.10 | halk:CUU95_12670 or obj:EIO64_17080 or hmo:HM1_1592 or kim:G3T16_04170 | -
Undecaprenyl-diphosphate phosphohydrolase | Bactoprenyl diphosphate + H2O -> Phosphate + 2 H+ + Undecaprenylphosphate | cytosol | 3.6.1.27 | rch:RUM_16780 or obj:EIO64_15815 | -
Udpmurac(Oyl-L-Ala-D-Gamma-Glu-L-Lys-D-Ala-D-Ala):Undecaprenyl-Phosphate Phospho-N-Acetylmuramoyl-Pentapeptide-Transferase | Undecaprenylphosphate + UDPMurAc(oyl-L-Ala-D-gamma-Glu-L-Lys-D-Ala-D-Ala) <-> MurAc(oyl-L-Ala-D-gamma-Glu-L-Lys-D-Ala-D-Ala)-diphospho- undecaprenol + UMP | cytosol | 2.7.8.13 | ova:OBV_14100 | -
Udp-N-Acetylmuramoyl-L-Alanyl-Gamma-D-Glutamyl-Meso-2,6-Diaminopimeloyl-D-Alanyl-D-Alanine:Undecaprenyl-Phosphate Phospho-N-Acetylmuramoyl-Pentapeptide-Transferase | UDP-N-acetylmuramoyl-L-alanyl-D-glutamyl-6-carboxy-L-lysyl-D-alanyl- D-alanine + Undecaprenylphosphate <-> Undecaprenyl-diphospho-N-acetylmuramoyl-L-alanyl-D-glutamyl-meso-2-6-diaminopimeloyl-D-alanyl-D-alanine + UMP | cytosol | 2.7.8.13 | ova:OBV_14100 | -
Udp-N-Acetyl-D-Glucosamine:Undecaprenyl-Diphospho-N-Acetylmuramoyl-L-Alanyl-Gamma-D-Glutamyl-Meso-2,6-Diaminopimeloyl-D-Alanyl-D-Alanine 4-Beta-N-Acetylglucosaminlytransferase | UDP-N-acetylglucosamine + Undecaprenyl-diphospho-N-acetylmuramoyl-L-alanyl-D-glutamyl-meso-2-6-diaminopimeloyl-D-alanyl-D-alanine <-> Undecaprenyl-diphospho-N-acetylmuramoyl--N-acetylglucosamine-L-ala-D-glu-meso-2-6-diaminopimeloyl-D-ala-D-ala + UDP | cytosol | 2.4.1.227 | obj:EIO64_05755 or lxy:O159_16300 | -
Udp-N-Acetyl-D-Glucosamine:N-Acetyl-Alpha-D-Muramyl(Oyl-L-Ala-Gamma-D-Glu-L-Lys-D-Ala-D-Ala)-Diphosphoundecaprenol 4-Beta-N-Acetylglucosaminlytransferase | UDP-N-acetylglucosamine + MurAc(oyl-L-Ala-D-gamma-Glu-L-Lys-D-Ala-D-Ala)-diphospho- undecaprenol <-> Undecaprenyl-diphospho-N-acetylmuramoyl-(N-acetylglucosamine)-L-alanyl-gamma-D-glutamyl-L-lysyl-D-alanyl-D-alanine + UDP | cytosol | 2.4.1.227 | obj:EIO64_05755 or lxy:O159_16300 | -
UDP-N-acetylmuramoyl-L-alanyl-D-glutamate:L-lysine ligase | ATP + L-Lysine + UDP-N-acetylmuramoyl-L-alanyl-D-glutamate -> UDP-N-acetylmuramoyl-L-alanyl-gamma-D-glutamyl-L-lysine + ADP + Phosphate + H+ | cytosol | 6.3.2.7 | - | -
UDP-N-acetylmuramoyl-L-alanyl-D-glutamyl-L-lysine:alanyl-D-alanine | UDP-N-acetylmuramoyl-L-alanyl-gamma-D-glutamyl-L-lysine + ATP + Ala-Ala -> UDPMurAc(oyl-L-Ala-D-gamma-Glu-L-Lys-D-Ala-D-Ala) + ADP + Phosphate + H+ | cytosol | 6.3.2.10 | - | -

Genes: ova:OBV_14100, halk:CUU95_12670, obj:EIO64_17080, hmo:HM1_1592, kim:G3T16_04170, obj:EIO64_05755, lxy:O159_16300, rch:RUM_16780, obj:EIO64_15815

Subsystem: Peptidoglycan biosynthesis